D-erythroascorbate biosynthesis in Aspergillus caelatus

Class: Cofactor biosynthesis. Proteins placed by automatic annotation (unreviewed entries).

Sub-pathway: dehydro-D-arabinono-1,4-lactone from D-arabinose
Step 2 of 2: D-arabinono-1,4-lactone oxidase (EC 1.1.3.37). Genes: BDV27DRAFT_19662 (A0A5N6ZZD9)
  D-arabinono-1,4-lactone + O2 = dehydro-D-arabinono-1,4-lactone + H2O2 + H(+) [RHEA:23756]

Not placed at a step:
Other members. Genes: BDV27DRAFT_164478 (A0A5N6ZMU0)
